Pathway: Chlorocyclohexane and chlorobenzene degradation - Azospirillum doebereinerae
KEGG pathway adj00361
Organism: Azospirillum doebereinerae (Prokaryotes > Bacteria > Alphaproteobacteria > Azospirillum)
Projected from a reference pathway through KEGG orthologs, so not all of it need apply to this organism.
Class: Metabolism > Xenobiotics biodegradation and metabolism

Reactions
- 2-Chloromaleylacetate => 2-Maleylacetate. 2-Chloromaleylacetate + NADH <=> 2-Maleylacetate + NAD+ + Cl- (R05355, EC 1.3.1.32). Catalysed by maleylacetate reductase: ACIU1J_16625, ACIU1J_23770.
- 2,5-Dichloro-carboxymethylenebut-2-en-4-olide => 2,5-Dichloro-4-oxohex-2-enedioate. 2,5-Dichloro-carboxymethylenebut-2-en-4-olide + H2O <=> 2,5-Dichloro-4-oxohex-2-enedioate (R06835, EC 3.1.1.45). Catalysed by carboxymethylenebutenolidase: ACIU1J_06975, ACIU1J_14520.
- 2,5-Dichloro-4-oxohex-2-enedioate => 2-Chloro-3-oxoadipate. 2,5-Dichloro-4-oxohex-2-enedioate + 2 NADH + 2 H+ <=> 2-Chloro-3-oxoadipate + Hydrochloric acid + 2 NAD+ (R06848, EC 1.3.1.32). Catalysed by maleylacetate reductase: ACIU1J_16625, ACIU1J_23770.
- Chloroacetic acid => Glycolate. Chloroacetic acid + H2O <=> Glycolate + Hydrochloric acid (R05287, EC 3.8.1.2). Catalysed by 2-haloacid dehalogenase: ACIU1J_14105.
- cis-2-Chloro-4-carboxymethylenebut-2-en-1,4-olide => 2-Chloromaleylacetate. cis-2-Chloro-4-carboxymethylenebut-2-en-1,4-olide + H2O <=> 2-Chloromaleylacetate (R05511, EC 3.1.1.45). Catalysed by carboxymethylenebutenolidase: ACIU1J_06975, ACIU1J_14520.
- trans-4-Carboxymethylenebut-2-en-4-olide => 2-Maleylacetate. trans-4-Carboxymethylenebut-2-en-4-olide + H2O <=> 2-Maleylacetate (R06838, EC 3.1.1.45). Catalysed by carboxymethylenebutenolidase: ACIU1J_06975, ACIU1J_14520.
- cis-4-Carboxymethylenebut-2-en-4-olide => 2-Maleylacetate. cis-4-Carboxymethylenebut-2-en-4-olide + H2O <=> 2-Maleylacetate (R03893, EC 3.1.1.45). Catalysed by carboxymethylenebutenolidase: ACIU1J_06975, ACIU1J_14520.
- Protoanemonin => cis-Acetylacrylate. Protoanemonin + H2O <=> cis-Acetylacrylate (R05510, EC 3.1.1.45). Catalysed by carboxymethylenebutenolidase: ACIU1J_06975, ACIU1J_14520.
- 2,3,5-Trichlorodienelactone => 2,3,5-Trichloromaleylacetate. 2,3,5-Trichlorodienelactone + H2O <=> 2,3,5-Trichloromaleylacetate (R09136, EC 3.1.1.45). Catalysed by carboxymethylenebutenolidase: ACIU1J_06975, ACIU1J_14520.
- 2,3,5-Trichloromaleylacetate => 2,4-Dichloro-3-oxoadipate. 2,3,5-Trichloromaleylacetate + 2 NADH + 2 H+ <=> 2,4-Dichloro-3-oxoadipate + 2 NAD+ + Hydrochloric acid (R09137, EC 1.3.1.32). Catalysed by maleylacetate reductase: ACIU1J_16625, ACIU1J_23770.
- 2,3,5-Trichloromaleylacetate => 2,4-Dichloro-3-oxoadipate. 2,3,5-Trichloromaleylacetate + 2 NADPH + 2 H+ <=> 2,4-Dichloro-3-oxoadipate + 2 NADP+ + Hydrochloric acid (R09138, EC 1.3.1.32). Catalysed by maleylacetate reductase: ACIU1J_16625, ACIU1J_23770.
